A KEGG organism pathway
Organism: Castor canadensis (American beaver) (Eukaryotes > Animals > Mammals > Rodents)
Genes are placed on KEGG's reference pathway by orthology. The organism may not use every step.

Reactions:
  Sulfate <=> Adenylyl sulfate. ATP + Sulfate <=> Diphosphate + Adenylyl sulfate (R00529, EC 2.7.7.4). Catalysed by 3'-phosphoadenosine 5'-phosphosulfate synthase: Papss2 (109681822), Papss1 (109701500).
  Adenylyl sulfate => 3'-Phosphoadenylyl sulfate. ATP + Adenylyl sulfate <=> ADP + 3'-Phosphoadenylyl sulfate (R00509, EC 2.7.1.25). Catalysed by 3'-phosphoadenosine 5'-phosphosulfate synthase: Papss2, Papss1.
  3'-Phosphoadenylyl sulfate => Adenylyl sulfate. 3'-Phosphoadenylyl sulfate + H2O <=> Adenylyl sulfate + Orthophosphate (R00508, EC 3.1.3.7). Catalysed by 3'(2'), 5'-bisphosphate nucleotidase: Bpnt1 (109682485); Golgi-resident PAP phosphatase: Bpnt2 (109699899).
  Sulfite => Sulfate. Sulfite + Oxygen + H2O <=> Sulfate + Hydrogen peroxide (R00533, EC 1.8.3.1). Catalysed by sulfite oxidase: Suox (109682581).
  Hydrogen sulfide => S-Sulfanylglutathione. Hydrogen sulfide + Glutathione + Quinone <=> S-Sulfanylglutathione + Hydroquinone (R11929, EC 1.8.5.8). Catalysed by eukaryotic sulfide quinone oxidoreductase: Sqor (109676782).
  S-Sulfanylglutathione => Sulfite. S-Sulfanylglutathione + Oxygen + H2O <=> Glutathione + Sulfite (R08678, EC 1.13.11.18). Catalysed by sulfur dioxygenase: Ethe1 (109691867).
  Methanethiol => Hydrogen sulfide. Methanethiol + Oxygen + H2O <=> Hydrogen sulfide + Formaldehyde + Hydrogen peroxide (R01851, EC 1.8.3.4). Catalysed by methanethiol oxidase: Selenbp1 (109681172).
  Thiosulfate => Sulfite. Thiosulfate + Cyanide ion <=> Sulfite + Thiocyanate (R01931, EC 2.8.1.1). Catalysed by thiosulfate/3-mercaptopyruvate sulfurtransferase: Tst (109694065), Mpst (109694066).

The pathway described above: Sulfur metabolism - Castor canadensis (American beaver)
KEGG pathway ccan00920
Class: Metabolism > Energy metabolism

Sulfur is an essential element for life and the metabolism of organic sulfur compounds plays an important role in the global sulfur cycle. Sulfur occurs in various oxidation states ranging from +6 in sulfate to -2 in sulfide (H2S). Sulfate reduction can occur in both an energy consuming assimilatory pathway and an energy producing dissimilatory pathway. The assimilatory pathway, which is found in a wide range of organisms, produces reduced sulfur compounds for the biosynthesis of S-containing amino acids and does not lead to direct excretion of sulfide. In the dissimilatory pathway, which is restricted to obligatory anaerobic bacterial and archaeal lineages, sulfate (or sulfur) is the terminal electron acceptor of the respiratory chain producing large quantities of inorganic sulfide. Both pathways start from the activation of sulfate by reaction with ATP to form adenylyl sulfate (APS). In the assimilatory pathway APS is converted to 3'-phosphoadenylyl sulfate (PAPS) and then reduced to sulfite, and sulfite is further reduced to sulfide by the assimilatory sulfite reductase. In the dissimilatory pathway APS is directly reduced to sulfite, and sulfite is further reduced to sulfide by the dissimilatory sulfite reductase. The capacity for oxidation of sulfur is quite widespread among bacteria and archaea, comprising phototrophs and chemolithoautotrophs. The SOX (sulfur-oxidation) system is a well-known sulfur oxidation pathway and is found in both photosynthetic and non-photosynthetic sulfur-oxidizing bacteria. Green sulfur bacteria and purple sulfur bacteria carry out anoxygenic photosynthesis with reduced sulfur compounds such as sulfide and elemental sulfur, as well as thiosulfate (in some species with the SOX system), as the electron donor for photoautotrophic growth. In some chemolithoautotrophic sulfur oxidizers (such as Thiobacillus denitrificans), it has been suggested that dissimilatory sulfur reduction enzymes operate in the reverse direction, forming a sulfur oxidation pathway from sulfite to APS and then to sulfate.
